Chloroalkane and chloroalkene degradation - Dietzia sp. JS16-p6b
KEGG pathway diz00625
Organism: Dietzia sp. JS16-p6b (Prokaryotes > Bacteria > Actinomycetota > Dietzia)
Genes are placed on KEGG's reference pathway by orthology. The organism may not use every step.
Class: Metabolism > Xenobiotics biodegradation and metabolism

Reactions:
* Formaldehyde => Formate. 2 Formaldehyde + H2O <=> Formate + Methanol (R00614, EC 1.2.98.1). Catalysed by formaldehyde dismutase / methanol dehydrogenase: mdo (CT688_01100).
* Chloroacetaldehyde => Chloroacetic acid. Chloroacetaldehyde + NAD+ + H2O <=> Chloroacetic acid + NADH + H+ (R05286, EC 1.2.1.3). Catalysed by aldehyde dehydrogenase (NAD+): CT688_12075, CT688_04800, CT688_14905.
* trans-3-Chloro-2-propene-1-ol => trans-3-Chloroallyl aldehyde. trans-3-Chloro-2-propene-1-ol + NAD+ <=> trans-3-Chloroallyl aldehyde + NADH + H+ (R05233, EC 1.1.1.1). Catalysed by alcohol dehydrogenase, propanol-preferring: CT688_16240, CT688_10390, CT688_01075.
* trans-3-Chloroallyl aldehyde => trans-3-Chloroacrylic acid. trans-3-Chloroallyl aldehyde + H2O <=> trans-3-Chloroacrylic acid + 2 H+ (R05237, EC 1.2.1.3). Catalysed by aldehyde dehydrogenase (NAD+): CT688_12075, CT688_04800, CT688_14905.
* cis-3-Chloro-2-propene-1-ol => cis-3-Chloroallyl aldehyde. cis-3-Chloro-2-propene-1-ol + NAD+ <=> cis-3-Chloroallyl aldehyde + NADH + H+ (R05234, EC 1.1.1.1). Catalysed by alcohol dehydrogenase, propanol-preferring: CT688_16240, CT688_10390, CT688_01075.
* cis-3-Chloroallyl aldehyde => cis-3-Chloroacrylic acid. cis-3-Chloroallyl aldehyde + H2O <=> cis-3-Chloroacrylic acid + 2 H+ (R05238, EC 1.2.1.3). Catalysed by aldehyde dehydrogenase (NAD+): CT688_12075, CT688_04800, CT688_14905.
